Glycine and Serine Metabolism in Helicobacter typhlonius
Subsystem of EMBL GEMs Helicobacter typhlonius, a genome-scale metabolic model of Helicobacter typhlonius. It holds 8 reactions and 9 genes.
The model file names no subsystems; reactions are grouped by the subsystem or pathway that their identifiers have in BiGG, VMH, KEGG or MetaCyc, so a group may be only a fragment of its pathway.

reaction | equation | compartment | EC | gene rule | PMID
D-serine dehydrogenase | NADP+ + D-Serine ⇌ 2-Aminomalonate semialdehyde + H+ + NADPH | cytosol | - | BN2458_RS02080 [WP_034325527_1] | -
L-serine dehydrogenase | NADP+ + L-Serine ⇌ 2-Aminomalonate semialdehyde + H+ + NADPH | cytosol | 1.1.1.276 | BN2458_RS02080 [WP_034325527_1] or BN2458_RS09460 [WP_034326352_1] | -
Phosphoglycerate dehydrogenase | 3-Phospho-D-glycerate + NAD+ → 3-Phosphohydroxypyruvate + H+ + NADH | cytosol | 1.1.1.95 | BN2458_RS02710 [WP_034325984_1] and serA [WP_034342259_1] | -
Phosphoserine transaminase | 3-Phosphohydroxypyruvate + L-Glutamate → 2-Oxoglutarate + O-Phospho-L-serine | cytosol | 2.6.1.52 | BN2458_RS01650 [WP_034342084_1] | -
Phosphoserine phosphatase (L-serine) | H2O + O-Phospho-L-serine → Phosphate + L-Serine | cytosol | 3.1.3.3 | serB [WP_034328330_1] | -
Glycine hydroxymethyltransferase, reversible | L-Serine + 5,6,7,8-Tetrahydrofolate ⇌ Glycine + H2O + 5,10-Methylenetetrahydrofolate | cytosol | 2.1.2.1 | BN2458_RS05685 [WP_034326077_1] | -
Glycine C-acetyltransferase | Acetyl-CoA + Glycine ⇌ L-2-Amino-3-oxobutanoate + CoA | cytosol | 2.3.1.37 | BN2458_RS00705 [WP_034326658_1] | -
L-serine deaminase | L-Serine → Ammonium + Pyruvate | cytosol | 4.3.1.19 | ilvA [WP_034327827_1] | -

Genes: BN2458_RS02080, BN2458_RS05685, BN2458_RS00705, BN2458_RS09460, BN2458_RS02710, serA, BN2458_RS01650, serB, ilvA